Glutathione biosynthesis in Todus mexicanus

Class: Sulfur metabolism. Proteins placed by automatic annotation (unreviewed entries).

Sub-pathway: glutathione from L-cysteine and L-glutamate
Step 2 of 2: glutathione synthase (EC 6.3.2.3). Genes: Gss (TODMEX_R04805, A0A851DH30)
  gamma-L-glutamyl-L-cysteine + glycine + ATP = glutathione + ADP + phosphate + H(+) [RHEA:13557]
  gamma-L-glutamyl-(2S)-2-aminobutanoate + glycine + ATP = ophthalmate + ADP + phosphate + H(+) [RHEA:72075]

Not placed at a step:
Other members. Genes: Gclm (TODMEX_R00418, A0A851DJZ1)
